MapMan bin: Solute transport > carrier-mediated transport > CPA superfamily
Species: Cucumis sativus
Database: MapMan bin assignment (MapMan store resource 536)
Identifier: 24.2.8
Parent bin: Solute transport > carrier-mediated transport
Child terms with annotated genes: Solute transport > carrier-mediated transport > CPA superfamily > CPA-1 family (6); Solute transport > carrier-mediated transport > CPA superfamily > CPA-2 family (25)

Solute transport > carrier-mediated transport > CPA superfamily > CPA-1 family (6):
csav3_1g015620, csav3_1g039520, csav3_5g017250, csav3_6g005700, csav3_7g018780, csav3_7g028690

Solute transport > carrier-mediated transport > CPA superfamily > CPA-2 family (25):
csav3_3g016430, csav3_1g004730, csav3_7g030930, csav3_5g010660, csav3_3g026850, csav3_4g006280, csav3_5g024530, csav3_4g024790, csav3_3g021910, csav3_2g018310, csav3_1g036520, csav3_1g040300, csav3_3g049640, csav3_4g006290, csav3_5g024690, csav3_3g021900, csav3_7g007280, csav3_4g030420, csav3_3g026860, csav3_4g006260, csav3_3g041200, csav3_4g006270, csav3_2g025600, csav3_3g009090, csav3_3g026800
